One subsystem of Gut microbiome atlas model msp_1469, a genome-scale metabolic model of unclassified Oscillibacter (metagenomic species pangenome msp_1469): 4 reactions.
The model file names no subsystems; reactions are grouped by the subsystem or pathway that their identifiers have in BiGG, VMH, KEGG or MetaCyc, so a group may be only a fragment of its pathway.

1. Selenocystathionine L-homocysteine-lyase (deaminating), EC 4.4.1.8
   H2O + Selenocystathionine → NH3 + Pyruvate + Selenohomocysteine  (cytosol)

2. Hydrogen selenide:NADP+ oxidoreductase, EC 1.8.1.-
   3 NADPH + 3 H+ + Selenite → 3 H2O + 3 NADP + Selenide  (cytosol)

3. ATP:selenide, water phosphotransferase, EC 2.7.9.3
   H2O + ATP + Selenide ⇌ Phosphate + AMP + 2 H+ + Selenophosphate  (cytosol)

4. selenocysteine synthase, EC 2.9.1.1
   2 H+ + Selenophosphate + L-Seryl-tRNA(Sec) ⇌ Phosphate + L-Selenocysteinyl-tRNA(Sec)  (cytosol)

Subsystem: Selenocompound metabolism